Adenosylcobalamin biosynthesis in Roseimicrobium gellanilyticum

Class: Cofactor biosynthesis. Proteins placed by automatic annotation (unreviewed entries).

Sub-pathway: adenosylcobalamin from cob(II)yrinate a,c-diamide
Step 2 of 7: corrinoid adenosyltransferase (EC 2.5.1.17). Genes: DES53_11916 (A0A366H1T6)
  2 cob(II)alamin + reduced [electron-transfer flavoprotein] + 2 ATP = 2 adenosylcob(III)alamin + 2 triphosphate + oxidized [electron-transfer flavoprotein] + 3 H(+) [RHEA:28671]
  2 cob(II)yrinate a,c diamide + reduced [electron-transfer flavoprotein] + 2 ATP = 2 adenosylcob(III)yrinate a,c-diamide + 2 triphosphate + oxidized [electron-transfer flavoprotein] + 3 H(+) [RHEA:11528]
